699240.12 (emmamglass/PATHGENN): Transport
Organism: Candidatus Lachnocurva vaginae
42 reactions.
The model file names no subsystems; reactions are grouped by the subsystem or pathway that their identifiers have in BiGG, VMH, KEGG or MetaCyc, so a group may be only a fragment of its pathway.

1. TRANS-RXN-227.cm (rxn29083_c)
   Citrulline [extracellular] <-> Citrulline [cytosol]

2. Cotransport of L-methionine and H+ (rxn47471_c)
   2 L-Methionine [extracellular] + 2 H+ [extracellular] <-> 2 L-Methionine [cytosol] + 2 H+ [cytosol]

3. Cotransport of L-histidine and H+ (rxn44825_c)
   2 L-Histidine [extracellular] + 2 H+ [extracellular] <-> 2 L-Histidine [cytosol] + 2 H+ [cytosol]

4. calcium (Ca+2) transport via diffusion (extracellular to periplasm) (rxn08186_c)
   Ca2+ [extracellular] <-> Ca2+ [cytosol]

5. Thiamine Transport Via Abc System (rxn05177_c), EC 7.6.2.p
   Thiamin [extracellular] + H2O [extracellular] + ATP [cytosol] -> ADP [cytosol] + Phosphate [cytosol] + H+ [cytosol] + Thiamin [cytosol]

6. Fructose-6-phosphate transport via phosphate antiport (rxn05554_c)
   D-fructose-6-phosphate [extracellular] + 2 Phosphate [extracellular] <-> 2 Phosphate [cytosol] + D-fructose-6-phosphate [cytosol]

7. D-Fructose 6-phosphate transport via proton symport (rxn12537_c)
   H+ [extracellular] + D-fructose-6-phosphate [extracellular] <-> H+ [cytosol] + D-fructose-6-phosphate [cytosol]

8. deoxycytidine transport via diffusion (extracellular to periplasm) (rxn08317_c)
   Deoxycytidine [extracellular] <-> Deoxycytidine [cytosol]

9. Abc-Type Manganese Permease Complex (rxn05149_c), EC 3.6.3.35, 3.A.1.15.-, 7.2.2.c
   Mn2+ [extracellular] + H2O [extracellular] + ATP [cytosol] <-> Mn2+ [cytosol] + ADP [cytosol] + Phosphate [cytosol] + H+ [cytosol]

10. Nonpolar-Amino-Acid-Transporting Atpase (rxn05168_c), EC 3.6.3.22
   L-Valine [extracellular] + H2O [extracellular] + ATP [cytosol] -> ADP [cytosol] + Phosphate [cytosol] + H+ [cytosol] + L-Valine [cytosol]

11. phosphate transport via ABC system (uptake, periplasm) (rxn09122_c), EC 3.6.3.27, 3.A.1.7.-, 7.3.2.1
   H2O [extracellular] + ATP [cytosol] + Phosphate [extracellular] -> ADP [cytosol] + 2 Phosphate [cytosol] + H+ [cytosol]

12. Vitamin B6 Transport (Plasma Membrane) (rxn13097_c)
   Pyridoxol [extracellular] <-> Pyridoxol [cytosol]

13. Chloride/Proton Antiport (rxn08233_c)
   2 Cl- [extracellular] + H+ [extracellular] <-> H+ [cytosol] + 2 Cl- [cytosol]

14. Riboflavin permease (rxn05224_c)
   Riboflavin [extracellular] <-> Riboflavin [cytosol]

15. Cotransport of L-leucine and H+ (rxn46214_c)
   2 L-Leucine [extracellular] + 2 H+ [extracellular] <-> 2 L-Leucine [cytosol] + 2 H+ [cytosol]

16. Mg2+-Importing Atpase (rxn08924_c), EC 3.6.3.2, 7.2.2.m
   Mg [extracellular] + H2O [extracellular] + ATP [cytosol] -> ADP [cytosol] + Phosphate [cytosol] + H+ [cytosol] + Mg [cytosol]

17. sulfate transport via sodium symport (rxn12811_c)
   Sulfate [extracellular] + 2 Na+ [extracellular] <-> Sulfate [cytosol] + 2 Na+ [cytosol]

18. sulfate transport in via proton symport (rxn05651_c), EC 2.A.53.-.-
   Sulfate [extracellular] + H+ [extracellular] <-> Sulfate [cytosol] + H+ [cytosol]

19. L-tyrosine transport via diffusion (extracellular to periplasm) (rxn09339_c)
   L-Tyrosine [extracellular] <-> L-Tyrosine [cytosol]

20. TRANS-RXN0-240.cp (rxn29122_c)
   BIOT [extracellular] <-> BIOT [cytosol]

21. Fructose transport via PEP:Pyr PTS (f6p generating) (rxn10175_c)
   Phosphoenolpyruvate [cytosol] + D-Fructose [extracellular] -> Pyruvate [cytosol] + D-fructose-6-phosphate [cytosol]

22. inosine transport via diffusion (extracellular to periplasm) (rxn08754_c)
   Inosine [extracellular] <-> Inosine [cytosol]

23. Nonpolar-Amino-Acid-Transporting Atpase (rxn18585_c), EC 3.6.3.22
   H2O [extracellular] + ATP [cytosol] + L-Tryptophan [extracellular] -> ADP [cytosol] + Phosphate [cytosol] + L-Tryptophan [cytosol] + H+ [cytosol]

24. Light_rxn_1 (rxn31584_c)
   2 NADPH [cytosol] + O2 [cytosol] + 14 H+ [cytosol] -> 2 H2O [extracellular] + 2 NADP [cytosol] + 12 H+ [extracellular]

25. L-proline transport via diffusion (extracellular to periplasm) (rxn09193_c)
   L-Proline [extracellular] <-> L-Proline [cytosol]

26. - (rxn32502_c)
   L-Glutamate [extracellular] + L-Proline [extracellular] <-> L-Glutamate [cytosol] + L-Proline [cytosol]

27. Cotransport of L-cysteine and H+ (rxn47074_c)
   2 H+ [extracellular] + 2 L-Cysteine [extracellular] <-> 2 H+ [cytosol] + 2 L-Cysteine [cytosol]

28. Cotransport of L-phenylalanine and H+ (rxn40745_c)
   2 L-Phenylalanine [extracellular] + 2 H+ [extracellular] <-> 2 L-Phenylalanine [cytosol] + 2 H+ [cytosol]

29. Rxnbwi-115367.Ce (rxn05166_c)
   Co2+ [extracellular] + H2O [extracellular] + ATP [cytosol] <-> ADP [cytosol] + Phosphate [cytosol] + H+ [cytosol] + Co2+ [cytosol]

30. deoxyadenosine transport via diffusion (extracellular to periplasm) (rxn08293_c)
   Deoxyadenosine [extracellular] <-> Deoxyadenosine [cytosol]

31. Nicotinamide Transport (rxn10867_c)
   Nicotinamide [extracellular] <-> Nicotinamide [cytosol]

32. Folate Transport (Plasma Membrane) (rxn29888_c)
   Folate [extracellular] <-> Folate [cytosol]

33. Trans-Rxnavi-26458.Ce.Brachyexp.Adenosine_Adenosine (rxn11000_c)
   Adenosine [extracellular] <-> Adenosine [cytosol]

34. Trans-Rxnbwi-115362.Ce.Maizeexp.Asn_Asn (rxn05220_c)
   L-Asparagine [extracellular] <-> L-Asparagine [cytosol]

35. sodium independent glutamine/arginine exchange (rxn27379_c)
   L-Arginine [extracellular] + L-Glutamine [extracellular] <-> L-Arginine [cytosol] + L-Glutamine [cytosol]

36. Trans-Rxnbwi-115637.Ce.Maizeexp.Thr_Thr (rxn05300_c)
   H+ [extracellular] + L-Threonine [extracellular] <-> H+ [cytosol] + L-Threonine [cytosol]

37. Cotransport of L-serine and H+ (rxn42988_c)
   2 L-Serine [extracellular] + 2 H+ [extracellular] <-> 2 L-Serine [cytosol] + 2 H+ [cytosol]

38. Cotransport of L-alanine and H+ (rxn47859_c)
   2 L-Alanine [extracellular] + 2 H+ [extracellular] <-> 2 L-Alanine [cytosol] + 2 H+ [cytosol]

39. L-Lysine Transport Out Via Proton Antiport Reversible (rxn05305_c)
   L-Lysine [extracellular] + H+ [extracellular] <-> L-Lysine [cytosol] + H+ [cytosol]

40. L-Isoleucine Transport In Via Sodium Symport (rxn05241_c)
   L-Isoleucine [extracellular] + Na+ [extracellular] <-> L-Isoleucine [cytosol] + Na+ [cytosol]

41. Cotransport of L-glycine and H+ (rxn42058_c)
   2 Glycine [extracellular] + 2 H+ [extracellular] <-> 2 Glycine [cytosol] + 2 H+ [cytosol]

42. L-asparate transport via proton symport (3 H) (rxn10155_c)
   L-Aspartate [extracellular] + 3 H+ [extracellular] <-> L-Aspartate [cytosol] + 3 H+ [cytosol]